N-acetylneuraminate degradation in Deinococcus phoenicis

Class: Amino-sugar metabolism. Proteins placed by automatic annotation (unreviewed entries).

Sub-pathway: D-fructose 6-phosphate from N-acetylneuraminate
Step 3 of 5: N-acylglucosamine-6-phosphate 2-epimerase (EC 5.1.3.9). Genes: nanE (DEIPH_ctg046orf0007, A0A016QMC5)
  an N-acyl-D-glucosamine 6-phosphate = an N-acyl-D-mannosamine 6-phosphate [RHEA:23932]
